Organism: Glycine max
Source: MapMan bin assignment (PLAZA 5.0)

Genes assigned to this bin (2):
- LOC100526952 (ribosomal L18/L5e)
- LOC100775333 (50S ribosomal protein L18)

MapMan bin: Protein biosynthesis > organelle machinery > mitochondrial ribosome > large ribosomal subunit proteome > component mtRPL18
Identifier: 17.7.1.1.17
Parent bin: Protein biosynthesis > organelle machinery > mitochondrial ribosome > large ribosomal subunit proteome
